# Carbohydrate metabolism > nucleotide sugar biosynthesis > GDP-D-mannose biosynthesis > GDP-D-mannose pyrophosphorylase activator (KONJAC)

Organism: Sorghum bicolor
Source: MapMan bin assignment (PLAZA 5.0)

Genes assigned to this bin (1):
- LOC8054219 (mannose-1-phosphate guanyltransferase alpha)

Identifier: 3.13.1.2
Parent bin: Carbohydrate metabolism > nucleotide sugar biosynthesis > GDP-D-mannose biosynthesis
